Pathway: Starch and sucrose metabolism - Flagellimonas cixiensis
KEGG pathway fcx00500
Organism: Flagellimonas cixiensis (Prokaryotes > Bacteria > Bacteroidota > Flagellimonas)
Genes are placed on KEGG's reference pathway by orthology. The organism may not use every step.
Only part of this genome's gene assignments is listed here.
Class: Metabolism > Carbohydrate metabolism

Reactions:
- Amylose <=> Starch (R02110, EC 2.4.1.18). Catalysed by 1,4-alpha-glucan branching enzyme: glgB (ABT310_11265).
- D-Glucose 1-phosphate => CDP-glucose. CTP + D-Glucose 1-phosphate <=> Diphosphate + CDP-glucose (R00956, EC 2.7.7.33). Catalysed by glucose-1-phosphate cytidylyltransferase: rfbF (ABT310_06420).
- D-Glucose 6-phosphate <=> D-Fructose 6-phosphate (R00771, EC 5.3.1.9). Catalysed by glucose-6-phosphate isomerase: pgi (ABT310_05370).
- Cellobiose => D-Glucose. Cellobiose + H2O <=> 2 D-Glucose (R00306, EC 3.2.1.21). Catalysed by beta-glucosidase: bglX (ABT310_00940).
- Cellodextrin => Cellobiose + D-Glucose. Cellodextrin + (n-2) H2O <=> (n-2) D-Glucose + Cellobiose (R02887, EC 3.2.1.21). Catalysed by beta-glucosidase: bglX.
- Maltose => D-Glucose + beta-D-Glucose 1-phosphate. Maltose + Orthophosphate <=> D-Glucose + beta-D-Glucose 1-phosphate (R01555, EC 2.4.1.8). Catalysed by maltose phosphorylase: ABT310_01990.
- D-Fructose => D-Fructose 6-phosphate. ATP + D-Fructose <=> ADP + D-Fructose 6-phosphate (R00760, EC 2.7.1.4). Catalysed by fructokinase: ABT310_05580.
- beta-D-Glucoside => D-Glucose. beta-D-Glucoside + H2O <=> D-Glucose + ROH (R03527, EC 3.2.1.21). Catalysed by beta-glucosidase: bglX.
